One subsystem of Paraburkholderia_fungorum_MAG_04_testmultiplegenomes (TheMEMOLab/SalmonMicrobialGenomeAtlas_SMGA), a genome-scale metabolic model of Paraburkholderia fungorum: 103 reactions and 86 genes (part 1 of 2).

reaction | equation | compartment | EC | gene rule | PMID
3-hydroxyacyl-[acyl-carrier-protein] dehydratase (n-C12:1) | (R)-3-hydroxy-cis-dodec-5-enoyl-[acyl-carrier protein] -> Water + trans-3-cis-5-dodecenoyl-[acyl-carrier protein] | cytosol | 4.2.1.61 | Paraburkholderia_fungorum_MAG_04__testmultiplegenomes.RAST.CDS.7544 | -
3-hydroxyacyl-[acyl-carrier-protein] dehydratase (n-C14:1) | (R)-3-hydroxy-cis-myristol-7-eoyl-[acyl-carrier protein] -> Water + trans-3-cis-7-myristoleoyl-[acyl-carrier protein] | cytosol | 4.2.1.61 | Paraburkholderia_fungorum_MAG_04__testmultiplegenomes.RAST.CDS.7544 | -
10-methyl-3-oxo-undecanoyl-ACPNADP+ oxidoreductase | 10-methyl-3-oxo-undecanoyl-ACP + proton + Nicotinamide adenine dinucleotide phosphate - reduced <-> 10-methyl-3-hydroxy-undecanoyl-ACP + Nicotinamide adenine dinucleotide phosphate | cytosol | - | Paraburkholderia_fungorum_MAG_04__testmultiplegenomes.RAST.CDS.5329 or Paraburkholderia_fungorum_MAG_04__testmultiplegenomes.RAST.CDS.5437 | -
10-methyl-3-oxo-dodecanoyl-ACPNADP+ oxidoreductase | 10-methyl-3-oxo-dodecanoyl-ACP + proton + Nicotinamide adenine dinucleotide phosphate - reduced <-> 10-methyl-3-hydroxy-dodecanoyl-ACP + Nicotinamide adenine dinucleotide phosphate | cytosol | - | Paraburkholderia_fungorum_MAG_04__testmultiplegenomes.RAST.CDS.5329 or Paraburkholderia_fungorum_MAG_04__testmultiplegenomes.RAST.CDS.5437 | -
10-methyl-3-hydroxy-dodecanoyl-ACP hydro-lyase | 10-methyl-3-hydroxy-dodecanoyl-ACP -> 10-methyl-trans-dodec-2-enoyl-ACP + Water | cytosol | - | Paraburkholderia_fungorum_MAG_04__testmultiplegenomes.RAST.CDS.7544 | -
11-methyl-3-oxo-dodecanoyl-ACPNADP+ oxidoreductase | 11-methyl-3-oxo-dodecanoyl-ACP + proton + Nicotinamide adenine dinucleotide phosphate - reduced <-> 11-methyl-3-hydroxy-dodecanoyl-ACP + Nicotinamide adenine dinucleotide phosphate | cytosol | - | Paraburkholderia_fungorum_MAG_04__testmultiplegenomes.RAST.CDS.5437 or Paraburkholderia_fungorum_MAG_04__testmultiplegenomes.RAST.CDS.5329 | -
11-methyl-3-hydroxy-dodecanoyl-ACP hydro-lyase | 11-methyl-3-hydroxy-dodecanoyl-ACP -> 11-methyl-trans-dodec-2-enoyl-ACP + Water | cytosol | - | Paraburkholderia_fungorum_MAG_04__testmultiplegenomes.RAST.CDS.7544 | -
12-methyl-3-oxo-tridecanoyl-ACPNADP+ oxidoreductase | 12-methyl-3-oxo-tridecanoyl-ACP + proton + Nicotinamide adenine dinucleotide phosphate - reduced <-> 12-methyl-3-hydroxy-tridecanoyl-ACP + Nicotinamide adenine dinucleotide phosphate | cytosol | - | Paraburkholderia_fungorum_MAG_04__testmultiplegenomes.RAST.CDS.5329 or Paraburkholderia_fungorum_MAG_04__testmultiplegenomes.RAST.CDS.5437 | -
12-methyl-3-oxo-tetra-decanoyl-ACPNADP+ oxidoreductase | 12-methyl-3-oxo-tetra-decanoyl-ACP + proton + Nicotinamide adenine dinucleotide phosphate - reduced <-> 12-methyl-3-hydroxy-tetra-decanoyl-ACP + Nicotinamide adenine dinucleotide phosphate | cytosol | - | Paraburkholderia_fungorum_MAG_04__testmultiplegenomes.RAST.CDS.5329 or Paraburkholderia_fungorum_MAG_04__testmultiplegenomes.RAST.CDS.5437 | -
13-methyl-3-oxo-tetra-decanoyl-ACPNADP+ oxidoreductase | 13-methyl-3-oxo-tetra-decanoyl-ACP + proton + Nicotinamide adenine dinucleotide phosphate - reduced <-> 13-methyl-3-hydroxy-tetra-decanoyl-ACP + Nicotinamide adenine dinucleotide phosphate | cytosol | - | Paraburkholderia_fungorum_MAG_04__testmultiplegenomes.RAST.CDS.5329 or Paraburkholderia_fungorum_MAG_04__testmultiplegenomes.RAST.CDS.5437 | -
14-methyl-3-oxo-pentadecanoyl-ACPNADP+ oxidoreductase | 14-methyl-3-oxo-pentadecanoyl-ACP + proton + Nicotinamide adenine dinucleotide phosphate - reduced <-> 14-methyl-3-hydroxy-pentadecanoyl-ACP + Nicotinamide adenine dinucleotide phosphate | cytosol | - | Paraburkholderia_fungorum_MAG_04__testmultiplegenomes.RAST.CDS.5329 or Paraburkholderia_fungorum_MAG_04__testmultiplegenomes.RAST.CDS.5437 | -
14-methyl-3-oxo-hexa-decanoyl-ACPNADP+ oxidoreductase | 14-methyl-3-oxo-hexa-decanoyl-ACP + proton + Nicotinamide adenine dinucleotide phosphate - reduced <-> 14-methyl-3-hydroxy-hexa-decanoyl-ACP + Nicotinamide adenine dinucleotide phosphate | cytosol | - | Paraburkholderia_fungorum_MAG_04__testmultiplegenomes.RAST.CDS.5329 or Paraburkholderia_fungorum_MAG_04__testmultiplegenomes.RAST.CDS.5437 | -
14-methyl-3-hydroxy-hexa-decanoyl-ACP hydro-lyase | 14-methyl-3-hydroxy-hexa-decanoyl-ACP -> 14-methyl-trans-hexa-dec-2-enoyl-ACP + Water | cytosol | - | Paraburkholderia_fungorum_MAG_04__testmultiplegenomes.RAST.CDS.7544 | -
15-methyl-3-oxo-hexa-decanoyl-ACPNADP+ oxidoreductase | 15-methyl-3-oxo-hexa-decanoyl-ACP + proton + Nicotinamide adenine dinucleotide phosphate - reduced <-> 15-methyl-3-hydroxy-hexa-decanoyl-ACP + Nicotinamide adenine dinucleotide phosphate | cytosol | - | Paraburkholderia_fungorum_MAG_04__testmultiplegenomes.RAST.CDS.5437 or Paraburkholderia_fungorum_MAG_04__testmultiplegenomes.RAST.CDS.5329 | -
15-methyl-3-hydroxy-hexa-decanoyl-ACP hydro-lyase | 15-methyl-3-hydroxy-hexa-decanoyl-ACP -> 15-methyl-trans-hexa-dec-2-enoyl-ACP + Water | cytosol | - | Paraburkholderia_fungorum_MAG_04__testmultiplegenomes.RAST.CDS.7544 | -
4-methyl-3-oxo-pentanoyl-ACPNADP+ oxidoreductase | 4-methyl-3-oxo-pentanoyl-ACP + proton + Nicotinamide adenine dinucleotide phosphate - reduced <-> 4-methyl-3-hydroxy-pentanoyl-ACP + Nicotinamide adenine dinucleotide phosphate | cytosol | - | Paraburkholderia_fungorum_MAG_04__testmultiplegenomes.RAST.CDS.5437 or Paraburkholderia_fungorum_MAG_04__testmultiplegenomes.RAST.CDS.5329 | -
4-methyl-3-oxo-hexanoyl-ACPNADP+ oxidoreductase | 4-methyl-3-oxo-hexanoyl-ACP + proton + Nicotinamide adenine dinucleotide phosphate - reduced <-> 4-methyl-3-hydroxy-hexanoyl-ACP + Nicotinamide adenine dinucleotide phosphate | cytosol | - | Paraburkholderia_fungorum_MAG_04__testmultiplegenomes.RAST.CDS.5329 or Paraburkholderia_fungorum_MAG_04__testmultiplegenomes.RAST.CDS.5437 | -
4-methyl-3-hydroxy-hexanoyl-ACP hydro-lyase | 4-methyl-3-hydroxy-hexanoyl-ACP -> 4-methyl-trans-hex-2-enoyl-ACP + Water | cytosol | - | Paraburkholderia_fungorum_MAG_04__testmultiplegenomes.RAST.CDS.7544 | -
5-methyl-3-oxo-hexanoyl-ACPNADP+ oxidoreductase | 5-methyl-3-oxo-hexanoyl-ACP + proton + Nicotinamide adenine dinucleotide phosphate - reduced <-> 5-methyl-3-hydroxy-hexanoyl-ACP + Nicotinamide adenine dinucleotide phosphate | cytosol | - | Paraburkholderia_fungorum_MAG_04__testmultiplegenomes.RAST.CDS.5437 or Paraburkholderia_fungorum_MAG_04__testmultiplegenomes.RAST.CDS.5329 | -
5-methyl-3-hydroxy-hexanoyl-ACP hydro-lyase | 5-methyl-3-hydroxy-hexanoyl-ACP -> 5-methyl-trans-hex-2-enoyl-ACP + Water | cytosol | - | Paraburkholderia_fungorum_MAG_04__testmultiplegenomes.RAST.CDS.7544 | -
6-methyl-3-oxo-heptanoyl-ACPNADP+ oxidoreductase | 6-methyl-3-oxo-heptanoyl-ACP + proton + Nicotinamide adenine dinucleotide phosphate - reduced <-> 6-methyl-3-hydroxy-heptanoyl-ACP + Nicotinamide adenine dinucleotide phosphate | cytosol | - | Paraburkholderia_fungorum_MAG_04__testmultiplegenomes.RAST.CDS.5329 or Paraburkholderia_fungorum_MAG_04__testmultiplegenomes.RAST.CDS.5437 | -
6-methyl-3-oxo-octanoyl-ACPNADP+ oxidoreductase | 6-methyl-3-oxo-octanoyl-ACP + proton + Nicotinamide adenine dinucleotide phosphate - reduced <-> 6-methyl-3-hydroxy-octanoyl-ACP + Nicotinamide adenine dinucleotide phosphate | cytosol | - | Paraburkholderia_fungorum_MAG_04__testmultiplegenomes.RAST.CDS.5329 or Paraburkholderia_fungorum_MAG_04__testmultiplegenomes.RAST.CDS.5437 | -
7-methyl-3-oxo-octanoyl-ACPNADP+ oxidoreductase | 7-methyl-3-oxo-octanoyl-ACP + proton + Nicotinamide adenine dinucleotide phosphate - reduced <-> 7-methyl-3-hydroxy-octanoyl-ACP + Nicotinamide adenine dinucleotide phosphate | cytosol | - | Paraburkholderia_fungorum_MAG_04__testmultiplegenomes.RAST.CDS.5437 or Paraburkholderia_fungorum_MAG_04__testmultiplegenomes.RAST.CDS.5329 | -
7-methyl-3-hydroxy-octanoyl-ACP hydro-lyase | 7-methyl-3-hydroxy-octanoyl-ACP -> 7-methyl-trans-oct-2-enoyl-ACP + Water | cytosol | - | Paraburkholderia_fungorum_MAG_04__testmultiplegenomes.RAST.CDS.7544 | -
8-methyl-3-oxo-decanoyl-ACPNADP+ oxidoreductase | 8-methyl-3-oxo-decanoyl-ACP + proton + Nicotinamide adenine dinucleotide phosphate - reduced <-> 8-methyl-3-hydroxy-decanoyl-ACP + Nicotinamide adenine dinucleotide phosphate | cytosol | - | Paraburkholderia_fungorum_MAG_04__testmultiplegenomes.RAST.CDS.5437 or Paraburkholderia_fungorum_MAG_04__testmultiplegenomes.RAST.CDS.5329 | -
8-methyl-3-oxo-nonanoyl-ACPNADP+ oxidoreductase | 8-methyl-3-oxo-nonanoyl-ACP + proton + Nicotinamide adenine dinucleotide phosphate - reduced <-> 8-methyl-3-hydroxy-nonanoyl-ACP + Nicotinamide adenine dinucleotide phosphate | cytosol | - | Paraburkholderia_fungorum_MAG_04__testmultiplegenomes.RAST.CDS.5329 or Paraburkholderia_fungorum_MAG_04__testmultiplegenomes.RAST.CDS.5437 | -
9-methyl-3-oxo-decanoyl-ACPNADP+ oxidoreductase | 9-methyl-3-oxo-decanoyl-ACP + proton + Nicotinamide adenine dinucleotide phosphate - reduced <-> 9-methyl-3-hydroxy-decanoyl-ACP + Nicotinamide adenine dinucleotide phosphate | cytosol | - | Paraburkholderia_fungorum_MAG_04__testmultiplegenomes.RAST.CDS.5437 or Paraburkholderia_fungorum_MAG_04__testmultiplegenomes.RAST.CDS.5329 | -
acyl-CoA dehydrogeanse (hexanoyl-CoA), irreversible | Flavin adenine dinucleotide oxidized + Hexanoyl-CoA (n-C6:0CoA) -> Flavin adenine dinucleotide reduced + trans-Hex-2-enoyl-CoA | cytosol | - | Paraburkholderia_fungorum_MAG_04__testmultiplegenomes.RAST.CDS.6445 or (Paraburkholderia_fungorum_MAG_04__testmultiplegenomes.RAST.CDS.5645 or Paraburkholderia_fungorum_MAG_04__testmultiplegenomes.RAST.CDS.5475 or Paraburkholderia_fungorum_MAG_04__testmultiplegenomes.RAST.CDS.6564 or Paraburkholderia_fungorum_MAG_04__testmultiplegenomes.RAST.CDS.1784 or Paraburkholderia_fungorum_MAG_04__testmultiplegenomes.RAST.CDS.5337 or Paraburkholderia_fungorum_MAG_04__testmultiplegenomes.RAST.CDS.7139 or Paraburkholderia_fungorum_MAG_04__testmultiplegenomes.RAST.CDS.6549 or Paraburkholderia_fungorum_MAG_04__testmultiplegenomes.RAST.CDS.307 or Paraburkholderia_fungorum_MAG_04__testmultiplegenomes.RAST.CDS.624 or Paraburkholderia_fungorum_MAG_04__testmultiplegenomes.RAST.CDS.5435 or Paraburkholderia_fungorum_MAG_04__testmultiplegenomes.RAST.CDS.6813 or Paraburkholderia_fungorum_MAG_04__testmultiplegenomes.RAST.CDS.2814 or Paraburkholderia_fungorum_MAG_04__testmultiplegenomes.RAST.CDS.5367 or Paraburkholderia_fungorum_MAG_04__testmultiplegenomes.RAST.CDS.5385 or Paraburkholderia_fungorum_MAG_04__testmultiplegenomes.RAST.CDS.3886 or Paraburkholderia_fungorum_MAG_04__testmultiplegenomes.RAST.CDS.1434 or Paraburkholderia_fungorum_MAG_04__testmultiplegenomes.RAST.CDS.7690) or (Paraburkholderia_fungorum_MAG_04__testmultiplegenomes.RAST.CDS.1666 or Paraburkholderia_fungorum_MAG_04__testmultiplegenomes.RAST.CDS.5478 or Paraburkholderia_fungorum_MAG_04__testmultiplegenomes.RAST.CDS.1438 or Paraburkholderia_fungorum_MAG_04__testmultiplegenomes.RAST.CDS.1433 or Paraburkholderia_fungorum_MAG_04__testmultiplegenomes.RAST.CDS.2819) | -
3-hydroxyacyl-CoA dehydratase (3-hydroxyhexanoyl-CoA) | (S)-3-Hydroxyhexanoyl-CoA <-> Water + trans-Hex-2-enoyl-CoA | cytosol | 4.2.1.17, 4.2.1.74 | Paraburkholderia_fungorum_MAG_04__testmultiplegenomes.RAST.CDS.3261 or (Paraburkholderia_fungorum_MAG_04__testmultiplegenomes.RAST.CDS.5336 or Paraburkholderia_fungorum_MAG_04__testmultiplegenomes.RAST.CDS.2609 or Paraburkholderia_fungorum_MAG_04__testmultiplegenomes.RAST.CDS.6655 or Paraburkholderia_fungorum_MAG_04__testmultiplegenomes.RAST.CDS.7915 or Paraburkholderia_fungorum_MAG_04__testmultiplegenomes.RAST.CDS.936 or Paraburkholderia_fungorum_MAG_04__testmultiplegenomes.RAST.CDS.5492 or Paraburkholderia_fungorum_MAG_04__testmultiplegenomes.RAST.CDS.6420 or Paraburkholderia_fungorum_MAG_04__testmultiplegenomes.RAST.CDS.1441 or Paraburkholderia_fungorum_MAG_04__testmultiplegenomes.RAST.CDS.5476 or Paraburkholderia_fungorum_MAG_04__testmultiplegenomes.RAST.CDS.4197 or Paraburkholderia_fungorum_MAG_04__testmultiplegenomes.RAST.CDS.1145 or Paraburkholderia_fungorum_MAG_04__testmultiplegenomes.RAST.CDS.4926 or Paraburkholderia_fungorum_MAG_04__testmultiplegenomes.RAST.CDS.2810 or Paraburkholderia_fungorum_MAG_04__testmultiplegenomes.RAST.CDS.1667 or Paraburkholderia_fungorum_MAG_04__testmultiplegenomes.RAST.CDS.8608 or Paraburkholderia_fungorum_MAG_04__testmultiplegenomes.RAST.CDS.1456 or Paraburkholderia_fungorum_MAG_04__testmultiplegenomes.RAST.CDS.7919 or Paraburkholderia_fungorum_MAG_04__testmultiplegenomes.RAST.CDS.6706) | -
enoyl-[acyl-carrier-protein] reductase (NADH) (n-C10:0) | proton + Nicotinamide adenine dinucleotide - reduced + trans-Dec-2-enoyl-[acyl-carrier protein] -> Decanoyl-ACP (n-C10:0ACP) + Nicotinamide adenine dinucleotide | cytosol | 2.3.1.- | Paraburkholderia_fungorum_MAG_04__testmultiplegenomes.RAST.CDS.2513 | -
3-oxoacyl-[acyl-carrier-protein] synthase (n-C12:0) | Decanoyl-ACP (n-C10:0ACP) + proton + Malonyl-[acyl-carrier protein] -> 3-Oxododecanoyl-[acyl-carrier protein] + acyl carrier protein + Carbon dioxide | cytosol | 2.3.1.86 | Paraburkholderia_fungorum_MAG_04__testmultiplegenomes.RAST.CDS.4869 or Paraburkholderia_fungorum_MAG_04__testmultiplegenomes.RAST.CDS.4045 or Paraburkholderia_fungorum_MAG_04__testmultiplegenomes.RAST.CDS.4865 or Paraburkholderia_fungorum_MAG_04__testmultiplegenomes.RAST.CDS.4854 | -
3-oxoacyl-[acyl-carrier-protein] reductase (n-C12:0) | 3-Oxododecanoyl-[acyl-carrier protein] + proton + Nicotinamide adenine dinucleotide phosphate - reduced <-> (R)-3-Hydroxydodecanoyl-[acyl-carrier protein] + Nicotinamide adenine dinucleotide phosphate | cytosol | 1.1.1.100, 2.3.1.-, 2.3.1.85 | Paraburkholderia_fungorum_MAG_04__testmultiplegenomes.RAST.CDS.4042 or (Paraburkholderia_fungorum_MAG_04__testmultiplegenomes.RAST.CDS.5437 or Paraburkholderia_fungorum_MAG_04__testmultiplegenomes.RAST.CDS.5329) | -
3-hydroxyacyl-[acyl-carrier-protein] dehydratase (n-C12:0) | (R)-3-Hydroxydodecanoyl-[acyl-carrier protein] -> Water + trans-Dodec-2-enoyl-[acyl-carrier protein] | cytosol | 2.3.1.-, 2.3.1.85, 2.3.1.86 | Paraburkholderia_fungorum_MAG_04__testmultiplegenomes.RAST.CDS.7544 | -
enoyl-[acyl-carrier-protein] reductase (NADH) (n-C12:0) | proton + Nicotinamide adenine dinucleotide - reduced + trans-Dodec-2-enoyl-[acyl-carrier protein] -> Dodecanoyl-ACP (n-C12:0ACP) + Nicotinamide adenine dinucleotide | cytosol | 2.3.1.- | Paraburkholderia_fungorum_MAG_04__testmultiplegenomes.RAST.CDS.2513 | -
3-oxoacyl-[acyl-carrier-protein] synthase (n-C14:0) | Dodecanoyl-ACP (n-C12:0ACP) + proton + Malonyl-[acyl-carrier protein] -> 3-Oxotetradecanoyl-[acyl-carrier protein] + acyl carrier protein + Carbon dioxide | cytosol | 2.3.1.86 | Paraburkholderia_fungorum_MAG_04__testmultiplegenomes.RAST.CDS.4869 or Paraburkholderia_fungorum_MAG_04__testmultiplegenomes.RAST.CDS.4045 or Paraburkholderia_fungorum_MAG_04__testmultiplegenomes.RAST.CDS.4865 or Paraburkholderia_fungorum_MAG_04__testmultiplegenomes.RAST.CDS.4854 | -
3-oxoacyl-[acyl-carrier-protein] reductase (n-C14:0) | 3-Oxotetradecanoyl-[acyl-carrier protein] + proton + Nicotinamide adenine dinucleotide phosphate - reduced <-> (R)-3-Hydroxytetradecanoyl-[acyl-carrier protein] + Nicotinamide adenine dinucleotide phosphate | cytosol | 1.1.1.100, 2.3.1.-, 2.3.1.85 | Paraburkholderia_fungorum_MAG_04__testmultiplegenomes.RAST.CDS.4042 or (Paraburkholderia_fungorum_MAG_04__testmultiplegenomes.RAST.CDS.5329 or Paraburkholderia_fungorum_MAG_04__testmultiplegenomes.RAST.CDS.5437) | -
acyl-[acyl-carrier-protein] synthetase  (n-C14:1) | acyl carrier protein + ATP + tetradecenoate (n-C14:1) -> AMP + Diphosphate + cis-tetradec-7-enoyl-[acyl-carrier protein] (n-C14:1) | cytosol | 6.2.1.20 | Paraburkholderia_fungorum_MAG_04__testmultiplegenomes.RAST.CDS.4856 or Paraburkholderia_fungorum_MAG_04__testmultiplegenomes.RAST.CDS.4857 or Paraburkholderia_fungorum_MAG_04__testmultiplegenomes.RAST.CDS.7011 or Paraburkholderia_fungorum_MAG_04__testmultiplegenomes.RAST.CDS.4043 or Paraburkholderia_fungorum_MAG_04__testmultiplegenomes.RAST.CDS.6812 or Paraburkholderia_fungorum_MAG_04__testmultiplegenomes.RAST.CDS.1981 | -
acyl-[acyl-carrier-protein] synthetase  (n-C16:0) | acyl carrier protein + ATP + Hexadecanoate (n-C16:0) -> AMP + Palmitoyl-ACP (n-C16:0ACP) + Diphosphate | cytosol | 6.2.1.20 | Paraburkholderia_fungorum_MAG_04__testmultiplegenomes.RAST.CDS.1615 | -
3-oxoacyl-[acyl-carrier-protein] synthase (n-C18:0) | proton + Malonyl-[acyl-carrier protein] + Palmitoyl-ACP (n-C16:0ACP) -> 3-Oxooctadecanoyl-[acyl-carrier protein] + acyl carrier protein + Carbon dioxide | cytosol | 2.3.1.41 | Paraburkholderia_fungorum_MAG_04__testmultiplegenomes.RAST.CDS.4869 or Paraburkholderia_fungorum_MAG_04__testmultiplegenomes.RAST.CDS.4045 or Paraburkholderia_fungorum_MAG_04__testmultiplegenomes.RAST.CDS.4865 or Paraburkholderia_fungorum_MAG_04__testmultiplegenomes.RAST.CDS.4854 | -
3-oxoacyl-[acyl-carrier-protein] reductase (n-C18:0) | 3-Oxooctadecanoyl-[acyl-carrier protein] + proton + Nicotinamide adenine dinucleotide phosphate - reduced <-> (R)-3-Hydroxyoctadecanoyl-[acyl-carrier protein] + Nicotinamide adenine dinucleotide phosphate | cytosol | 1.1.1.100 | (Paraburkholderia_fungorum_MAG_04__testmultiplegenomes.RAST.CDS.5437 or Paraburkholderia_fungorum_MAG_04__testmultiplegenomes.RAST.CDS.5329) or Paraburkholderia_fungorum_MAG_04__testmultiplegenomes.RAST.CDS.4042 | -
3-hydroxyacyl-[acyl-carrier-protein] dehydratase (n-C18:0) | (R)-3-Hydroxyoctadecanoyl-[acyl-carrier protein] -> Water + trans-octadec-2-enoyl-[acyl-carrier protein] | cytosol | 2.3.1.-, 4.2.1.-, 4.2.1.61 | Paraburkholderia_fungorum_MAG_04__testmultiplegenomes.RAST.CDS.7544 | -
acyl-[acyl-carrier-protein] synthetase  (n-C16:1) | acyl carrier protein + ATP + Hexadecenoate (n-C16:1) -> AMP + cis-hexadec-9-enoyl-[acyl-carrier protein] (n-C16:1) + Diphosphate | cytosol | - | Paraburkholderia_fungorum_MAG_04__testmultiplegenomes.RAST.CDS.1615 or (Paraburkholderia_fungorum_MAG_04__testmultiplegenomes.RAST.CDS.4857 or Paraburkholderia_fungorum_MAG_04__testmultiplegenomes.RAST.CDS.4856 or Paraburkholderia_fungorum_MAG_04__testmultiplegenomes.RAST.CDS.4043 or Paraburkholderia_fungorum_MAG_04__testmultiplegenomes.RAST.CDS.7011 or Paraburkholderia_fungorum_MAG_04__testmultiplegenomes.RAST.CDS.1981 or Paraburkholderia_fungorum_MAG_04__testmultiplegenomes.RAST.CDS.6812) | -
acyl-[acyl-carrier-protein] synthetase  (n-C12:0) | acyl carrier protein + ATP + laurate -> AMP + Dodecanoyl-ACP (n-C12:0ACP) + Diphosphate | cytosol | 6.2.1. | (Paraburkholderia_fungorum_MAG_04__testmultiplegenomes.RAST.CDS.4856 or Paraburkholderia_fungorum_MAG_04__testmultiplegenomes.RAST.CDS.4857 or Paraburkholderia_fungorum_MAG_04__testmultiplegenomes.RAST.CDS.1981 or Paraburkholderia_fungorum_MAG_04__testmultiplegenomes.RAST.CDS.6812 or Paraburkholderia_fungorum_MAG_04__testmultiplegenomes.RAST.CDS.4043 or Paraburkholderia_fungorum_MAG_04__testmultiplegenomes.RAST.CDS.7011) or Paraburkholderia_fungorum_MAG_04__testmultiplegenomes.RAST.CDS.1615 | -
acyl-[acyl-carrier-protein] synthetase  (n-C10:0) | acyl carrier protein + ATP + Decanoate (n-C10:0) -> AMP + Decanoyl-ACP (n-C10:0ACP) + Diphosphate | cytosol | 6.2.1.20 | Paraburkholderia_fungorum_MAG_04__testmultiplegenomes.RAST.CDS.1615 or (Paraburkholderia_fungorum_MAG_04__testmultiplegenomes.RAST.CDS.4043 or Paraburkholderia_fungorum_MAG_04__testmultiplegenomes.RAST.CDS.7011 or Paraburkholderia_fungorum_MAG_04__testmultiplegenomes.RAST.CDS.1981 or Paraburkholderia_fungorum_MAG_04__testmultiplegenomes.RAST.CDS.6812 or Paraburkholderia_fungorum_MAG_04__testmultiplegenomes.RAST.CDS.4857 or Paraburkholderia_fungorum_MAG_04__testmultiplegenomes.RAST.CDS.4856) | -
acyl-[acyl-carrier-protein] synthetase  (n-C8:0) | acyl carrier protein + ATP + octanoate (n-C8:0) -> AMP + Octanoyl-ACP (n-C8:0ACP) + Diphosphate | cytosol | 6.2.1. | Paraburkholderia_fungorum_MAG_04__testmultiplegenomes.RAST.CDS.1615 | -
3-oxoacyl-[acyl-carrier-protein] synthase (n-C10:0) | proton + Malonyl-[acyl-carrier protein] + Octanoyl-ACP (n-C8:0ACP) -> 3-Oxodecanoyl-[acyl-carrier protein] + acyl carrier protein + Carbon dioxide | cytosol | 2.3.1.86 | Paraburkholderia_fungorum_MAG_04__testmultiplegenomes.RAST.CDS.4869 or Paraburkholderia_fungorum_MAG_04__testmultiplegenomes.RAST.CDS.4045 or Paraburkholderia_fungorum_MAG_04__testmultiplegenomes.RAST.CDS.4865 or Paraburkholderia_fungorum_MAG_04__testmultiplegenomes.RAST.CDS.4854 | -
3-oxoacyl-[acyl-carrier-protein] reductase (n-C10:0) | 3-Oxodecanoyl-[acyl-carrier protein] + proton + Nicotinamide adenine dinucleotide phosphate - reduced <-> (R)-3-Hydroxydecanoyl-[acyl-carrier protein] + Nicotinamide adenine dinucleotide phosphate | cytosol | 1.1.1.100, 2.3.1.-, 2.3.1.85 | Paraburkholderia_fungorum_MAG_04__testmultiplegenomes.RAST.CDS.4867 or Paraburkholderia_fungorum_MAG_04__testmultiplegenomes.RAST.CDS.4042 or (Paraburkholderia_fungorum_MAG_04__testmultiplegenomes.RAST.CDS.5329 or Paraburkholderia_fungorum_MAG_04__testmultiplegenomes.RAST.CDS.5437) | -
enoyl-[acyl-carrier-protein] reductase (NADH) (n-C14:0) | proton + Nicotinamide adenine dinucleotide - reduced + trans-Tetradec-2-enoyl-[acyl-carrier protein] -> Myristoyl-ACP (n-C14:0ACP) + Nicotinamide adenine dinucleotide | cytosol | 2.3.1.- | Paraburkholderia_fungorum_MAG_04__testmultiplegenomes.RAST.CDS.2513 | -
3-oxoacyl-[acyl-carrier-protein] synthase (n-C16:0) | proton + Malonyl-[acyl-carrier protein] + Myristoyl-ACP (n-C14:0ACP) -> 3-Oxohexadecanoyl-[acyl-carrier protein] + acyl carrier protein + Carbon dioxide | cytosol | 2.3.1.86 | Paraburkholderia_fungorum_MAG_04__testmultiplegenomes.RAST.CDS.4869 or Paraburkholderia_fungorum_MAG_04__testmultiplegenomes.RAST.CDS.4868 or Paraburkholderia_fungorum_MAG_04__testmultiplegenomes.RAST.CDS.4045 or Paraburkholderia_fungorum_MAG_04__testmultiplegenomes.RAST.CDS.4865 or Paraburkholderia_fungorum_MAG_04__testmultiplegenomes.RAST.CDS.4854 | -
3-oxoacyl-[acyl-carrier-protein] reductase (n-C16:0) | 3-Oxohexadecanoyl-[acyl-carrier protein] + proton + Nicotinamide adenine dinucleotide phosphate - reduced <-> R-3-hydroxypalmitoyl-[acyl-carrier protein] + Nicotinamide adenine dinucleotide phosphate | cytosol | 1.1.1.100, 2.3.1.-, 2.3.1.85 | Paraburkholderia_fungorum_MAG_04__testmultiplegenomes.RAST.CDS.4867 or Paraburkholderia_fungorum_MAG_04__testmultiplegenomes.RAST.CDS.4042 or (Paraburkholderia_fungorum_MAG_04__testmultiplegenomes.RAST.CDS.5437 or Paraburkholderia_fungorum_MAG_04__testmultiplegenomes.RAST.CDS.5329) | -
3-hydroxyacyl-[acyl-carrier-protein] dehydratase (n-C16:0) | R-3-hydroxypalmitoyl-[acyl-carrier protein] -> Water + trans-Hexadec-2-enoyl-[acyl-carrier protein] | cytosol | 2.3.1.-, 2.3.1.85, 2.3.1.86 | Paraburkholderia_fungorum_MAG_04__testmultiplegenomes.RAST.CDS.7544 | -
enoyl-[acyl-carrier-protein] reductase (NADH) (n-C16:0) | proton + Nicotinamide adenine dinucleotide - reduced + trans-Hexadec-2-enoyl-[acyl-carrier protein] -> Nicotinamide adenine dinucleotide + Palmitoyl-ACP (n-C16:0ACP) | cytosol | 1.3.1.9 | Paraburkholderia_fungorum_MAG_04__testmultiplegenomes.RAST.CDS.2513 | -
3-hydroxyacyl-CoA dehydratase (3-hydroxyisobutyryl-CoA) | 2-Methylprop-2-enoyl-CoA + Water -> (S)-3-Hydroxyisobutyryl-CoA | cytosol | 4.2.1.17 | Paraburkholderia_fungorum_MAG_04__testmultiplegenomes.RAST.CDS.2609 or Paraburkholderia_fungorum_MAG_04__testmultiplegenomes.RAST.CDS.6655 or Paraburkholderia_fungorum_MAG_04__testmultiplegenomes.RAST.CDS.5336 or Paraburkholderia_fungorum_MAG_04__testmultiplegenomes.RAST.CDS.6420 or Paraburkholderia_fungorum_MAG_04__testmultiplegenomes.RAST.CDS.5492 or Paraburkholderia_fungorum_MAG_04__testmultiplegenomes.RAST.CDS.7915 or Paraburkholderia_fungorum_MAG_04__testmultiplegenomes.RAST.CDS.936 or Paraburkholderia_fungorum_MAG_04__testmultiplegenomes.RAST.CDS.4197 or Paraburkholderia_fungorum_MAG_04__testmultiplegenomes.RAST.CDS.1145 or Paraburkholderia_fungorum_MAG_04__testmultiplegenomes.RAST.CDS.1441 or Paraburkholderia_fungorum_MAG_04__testmultiplegenomes.RAST.CDS.5476 or Paraburkholderia_fungorum_MAG_04__testmultiplegenomes.RAST.CDS.7919 or Paraburkholderia_fungorum_MAG_04__testmultiplegenomes.RAST.CDS.6706 or Paraburkholderia_fungorum_MAG_04__testmultiplegenomes.RAST.CDS.1456 or Paraburkholderia_fungorum_MAG_04__testmultiplegenomes.RAST.CDS.8608 or Paraburkholderia_fungorum_MAG_04__testmultiplegenomes.RAST.CDS.2810 or Paraburkholderia_fungorum_MAG_04__testmultiplegenomes.RAST.CDS.4926 or Paraburkholderia_fungorum_MAG_04__testmultiplegenomes.RAST.CDS.1667 | -
3-hydroxyacyl-CoA ((R)-3-hydroxybutanoyl-CoA) | (R)-3-hydroxybutanoyl-CoA(4-) <-> crotonoyl-CoA(4-) + Water | cytosol | - | Paraburkholderia_fungorum_MAG_04__testmultiplegenomes.RAST.CDS.2487 | -
3-hydroxyacyl-CoA dehydratase (3-hydroxybutanoyl-CoA) | (S)-3-hydroxybutanoyl-CoA(4-) <-> crotonoyl-CoA(4-) + Water | cytosol | 4.2.1.150, 4.2.1.17, 4.2.1.55 | (Paraburkholderia_fungorum_MAG_04__testmultiplegenomes.RAST.CDS.7919 or Paraburkholderia_fungorum_MAG_04__testmultiplegenomes.RAST.CDS.6706 or Paraburkholderia_fungorum_MAG_04__testmultiplegenomes.RAST.CDS.8608 or Paraburkholderia_fungorum_MAG_04__testmultiplegenomes.RAST.CDS.1456 or Paraburkholderia_fungorum_MAG_04__testmultiplegenomes.RAST.CDS.1667 or Paraburkholderia_fungorum_MAG_04__testmultiplegenomes.RAST.CDS.4926 or Paraburkholderia_fungorum_MAG_04__testmultiplegenomes.RAST.CDS.2810 or Paraburkholderia_fungorum_MAG_04__testmultiplegenomes.RAST.CDS.1145 or Paraburkholderia_fungorum_MAG_04__testmultiplegenomes.RAST.CDS.4197 or Paraburkholderia_fungorum_MAG_04__testmultiplegenomes.RAST.CDS.5476 or Paraburkholderia_fungorum_MAG_04__testmultiplegenomes.RAST.CDS.1441 or Paraburkholderia_fungorum_MAG_04__testmultiplegenomes.RAST.CDS.6420 or Paraburkholderia_fungorum_MAG_04__testmultiplegenomes.RAST.CDS.5492 or Paraburkholderia_fungorum_MAG_04__testmultiplegenomes.RAST.CDS.936 or Paraburkholderia_fungorum_MAG_04__testmultiplegenomes.RAST.CDS.7915 or Paraburkholderia_fungorum_MAG_04__testmultiplegenomes.RAST.CDS.6655 or Paraburkholderia_fungorum_MAG_04__testmultiplegenomes.RAST.CDS.2609 or Paraburkholderia_fungorum_MAG_04__testmultiplegenomes.RAST.CDS.5336) or Paraburkholderia_fungorum_MAG_04__testmultiplegenomes.RAST.CDS.3261 | -
2-Methylprop-2-enoyl-CoA (2-Methylbut-2-enoyl-CoA) | 2-methylcrotonoyl-CoA(4-) + Water <-> (2S,3S)-3-hydroxy-2-methylbutanoyl-CoA(4-) | cytosol | - | Paraburkholderia_fungorum_MAG_04__testmultiplegenomes.RAST.CDS.4197 or Paraburkholderia_fungorum_MAG_04__testmultiplegenomes.RAST.CDS.1145 or Paraburkholderia_fungorum_MAG_04__testmultiplegenomes.RAST.CDS.1441 or Paraburkholderia_fungorum_MAG_04__testmultiplegenomes.RAST.CDS.5476 or Paraburkholderia_fungorum_MAG_04__testmultiplegenomes.RAST.CDS.6706 or Paraburkholderia_fungorum_MAG_04__testmultiplegenomes.RAST.CDS.7919 or Paraburkholderia_fungorum_MAG_04__testmultiplegenomes.RAST.CDS.1456 or Paraburkholderia_fungorum_MAG_04__testmultiplegenomes.RAST.CDS.8608 or Paraburkholderia_fungorum_MAG_04__testmultiplegenomes.RAST.CDS.2810 or Paraburkholderia_fungorum_MAG_04__testmultiplegenomes.RAST.CDS.4926 or Paraburkholderia_fungorum_MAG_04__testmultiplegenomes.RAST.CDS.1667 or Paraburkholderia_fungorum_MAG_04__testmultiplegenomes.RAST.CDS.2609 or Paraburkholderia_fungorum_MAG_04__testmultiplegenomes.RAST.CDS.6655 or Paraburkholderia_fungorum_MAG_04__testmultiplegenomes.RAST.CDS.5336 or Paraburkholderia_fungorum_MAG_04__testmultiplegenomes.RAST.CDS.6420 or Paraburkholderia_fungorum_MAG_04__testmultiplegenomes.RAST.CDS.5492 or Paraburkholderia_fungorum_MAG_04__testmultiplegenomes.RAST.CDS.7915 or Paraburkholderia_fungorum_MAG_04__testmultiplegenomes.RAST.CDS.936 | -
3-hydroxyacyl-CoA dehydrogenase (2-Methylacetoacetyl-CoA) | (2S,3S)-3-hydroxy-2-methylbutanoyl-CoA(4-) + Nicotinamide adenine dinucleotide <-> 2-methylacetoacetyl-CoA(4-) + proton + Nicotinamide adenine dinucleotide - reduced | cytosol | 1.1.1.178, 1.1.1.35 | Paraburkholderia_fungorum_MAG_04__testmultiplegenomes.RAST.CDS.1667 or Paraburkholderia_fungorum_MAG_04__testmultiplegenomes.RAST.CDS.7944 or Paraburkholderia_fungorum_MAG_04__testmultiplegenomes.RAST.CDS.2810 or Paraburkholderia_fungorum_MAG_04__testmultiplegenomes.RAST.CDS.6709 or Paraburkholderia_fungorum_MAG_04__testmultiplegenomes.RAST.CDS.2609 or Paraburkholderia_fungorum_MAG_04__testmultiplegenomes.RAST.CDS.992 or Paraburkholderia_fungorum_MAG_04__testmultiplegenomes.RAST.CDS.5461 | -
Fatty-Acid- Coenzyme A Ligase (Tetradecanoate) | ATP + Coenzyme A + tetradecanoate (n-C14:0) -> AMP + Diphosphate + Tetradecanoyl-CoA (n-C14:0CoA) | cytosol | - | Paraburkholderia_fungorum_MAG_04__testmultiplegenomes.RAST.CDS.3776 or Paraburkholderia_fungorum_MAG_04__testmultiplegenomes.RAST.CDS.1785 or Paraburkholderia_fungorum_MAG_04__testmultiplegenomes.RAST.CDS.8261 or Paraburkholderia_fungorum_MAG_04__testmultiplegenomes.RAST.CDS.6661 or Paraburkholderia_fungorum_MAG_04__testmultiplegenomes.RAST.CDS.8599 or Paraburkholderia_fungorum_MAG_04__testmultiplegenomes.RAST.CDS.1445 or Paraburkholderia_fungorum_MAG_04__testmultiplegenomes.RAST.CDS.8725 or Paraburkholderia_fungorum_MAG_04__testmultiplegenomes.RAST.CDS.7914 or Paraburkholderia_fungorum_MAG_04__testmultiplegenomes.RAST.CDS.5381 or Paraburkholderia_fungorum_MAG_04__testmultiplegenomes.RAST.CDS.5457 or Paraburkholderia_fungorum_MAG_04__testmultiplegenomes.RAST.CDS.5720 or Paraburkholderia_fungorum_MAG_04__testmultiplegenomes.RAST.CDS.6707 or Paraburkholderia_fungorum_MAG_04__testmultiplegenomes.RAST.CDS.1984 or Paraburkholderia_fungorum_MAG_04__testmultiplegenomes.RAST.CDS.546 or Paraburkholderia_fungorum_MAG_04__testmultiplegenomes.RAST.CDS.7008 or Paraburkholderia_fungorum_MAG_04__testmultiplegenomes.RAST.CDS.8605 or Paraburkholderia_fungorum_MAG_04__testmultiplegenomes.RAST.CDS.8609 or Paraburkholderia_fungorum_MAG_04__testmultiplegenomes.RAST.CDS.1120 or Paraburkholderia_fungorum_MAG_04__testmultiplegenomes.RAST.CDS.7669 | -
acyl-CoA dehydrogenase (tetradecanoyl-CoA) | Flavin adenine dinucleotide oxidized + Tetradecanoyl-CoA (n-C14:0CoA) <-> Flavin adenine dinucleotide reduced + trans-Tetradec-2-enoyl-CoA | cytosol | 1.3.3.6, 1.3.8.7, 1.3.8.8 | (Paraburkholderia_fungorum_MAG_04__testmultiplegenomes.RAST.CDS.5435 or Paraburkholderia_fungorum_MAG_04__testmultiplegenomes.RAST.CDS.624 or Paraburkholderia_fungorum_MAG_04__testmultiplegenomes.RAST.CDS.6813 or Paraburkholderia_fungorum_MAG_04__testmultiplegenomes.RAST.CDS.2814 or Paraburkholderia_fungorum_MAG_04__testmultiplegenomes.RAST.CDS.5367 or Paraburkholderia_fungorum_MAG_04__testmultiplegenomes.RAST.CDS.3886 or Paraburkholderia_fungorum_MAG_04__testmultiplegenomes.RAST.CDS.5385 or Paraburkholderia_fungorum_MAG_04__testmultiplegenomes.RAST.CDS.7690 or Paraburkholderia_fungorum_MAG_04__testmultiplegenomes.RAST.CDS.1434 or Paraburkholderia_fungorum_MAG_04__testmultiplegenomes.RAST.CDS.6564 or Paraburkholderia_fungorum_MAG_04__testmultiplegenomes.RAST.CDS.5645 or Paraburkholderia_fungorum_MAG_04__testmultiplegenomes.RAST.CDS.5475 or Paraburkholderia_fungorum_MAG_04__testmultiplegenomes.RAST.CDS.1784 or Paraburkholderia_fungorum_MAG_04__testmultiplegenomes.RAST.CDS.5337 or Paraburkholderia_fungorum_MAG_04__testmultiplegenomes.RAST.CDS.7139 or Paraburkholderia_fungorum_MAG_04__testmultiplegenomes.RAST.CDS.6549 or Paraburkholderia_fungorum_MAG_04__testmultiplegenomes.RAST.CDS.307) or (Paraburkholderia_fungorum_MAG_04__testmultiplegenomes.RAST.CDS.2819 or Paraburkholderia_fungorum_MAG_04__testmultiplegenomes.RAST.CDS.1433 or Paraburkholderia_fungorum_MAG_04__testmultiplegenomes.RAST.CDS.1438 or Paraburkholderia_fungorum_MAG_04__testmultiplegenomes.RAST.CDS.5478 or Paraburkholderia_fungorum_MAG_04__testmultiplegenomes.RAST.CDS.1666) | -
acyl-CoA dehydrogenase (tetradecanoyl-CoA), reversed | proton + Nicotinamide adenine dinucleotide - reduced + trans-Tetradec-2-enoyl-CoA -> Nicotinamide adenine dinucleotide + Tetradecanoyl-CoA (n-C14:0CoA) | cytosol | - | Paraburkholderia_fungorum_MAG_04__testmultiplegenomes.RAST.CDS.5477 | -
3-hydroxyacyl-CoA dehydratase (3-hydroxytetradecanoyl-CoA) | (S)-3-Hydroxytetradecanoyl-CoA <-> Water + trans-Tetradec-2-enoyl-CoA | cytosol | 4.2.1.17, 4.2.1.74 | (Paraburkholderia_fungorum_MAG_04__testmultiplegenomes.RAST.CDS.1456 or Paraburkholderia_fungorum_MAG_04__testmultiplegenomes.RAST.CDS.8608 or Paraburkholderia_fungorum_MAG_04__testmultiplegenomes.RAST.CDS.7919 or Paraburkholderia_fungorum_MAG_04__testmultiplegenomes.RAST.CDS.6706 or Paraburkholderia_fungorum_MAG_04__testmultiplegenomes.RAST.CDS.2810 or Paraburkholderia_fungorum_MAG_04__testmultiplegenomes.RAST.CDS.4926 or Paraburkholderia_fungorum_MAG_04__testmultiplegenomes.RAST.CDS.1667 or Paraburkholderia_fungorum_MAG_04__testmultiplegenomes.RAST.CDS.1441 or Paraburkholderia_fungorum_MAG_04__testmultiplegenomes.RAST.CDS.5476 or Paraburkholderia_fungorum_MAG_04__testmultiplegenomes.RAST.CDS.4197 or Paraburkholderia_fungorum_MAG_04__testmultiplegenomes.RAST.CDS.1145 or Paraburkholderia_fungorum_MAG_04__testmultiplegenomes.RAST.CDS.6420 or Paraburkholderia_fungorum_MAG_04__testmultiplegenomes.RAST.CDS.7915 or Paraburkholderia_fungorum_MAG_04__testmultiplegenomes.RAST.CDS.936 or Paraburkholderia_fungorum_MAG_04__testmultiplegenomes.RAST.CDS.5492 or Paraburkholderia_fungorum_MAG_04__testmultiplegenomes.RAST.CDS.6655 or Paraburkholderia_fungorum_MAG_04__testmultiplegenomes.RAST.CDS.2609 or Paraburkholderia_fungorum_MAG_04__testmultiplegenomes.RAST.CDS.5336) or Paraburkholderia_fungorum_MAG_04__testmultiplegenomes.RAST.CDS.3261 | -
C160 Fatty Acid Activation | ATP + Coenzyme A + Hexadecanoate (n-C16:0) -> AMP + Palmitoyl-CoA (n-C16:0CoA) + Diphosphate | cytosol | - | Paraburkholderia_fungorum_MAG_04__testmultiplegenomes.RAST.CDS.6661 or Paraburkholderia_fungorum_MAG_04__testmultiplegenomes.RAST.CDS.8599 or Paraburkholderia_fungorum_MAG_04__testmultiplegenomes.RAST.CDS.1785 or Paraburkholderia_fungorum_MAG_04__testmultiplegenomes.RAST.CDS.8261 or Paraburkholderia_fungorum_MAG_04__testmultiplegenomes.RAST.CDS.3776 or Paraburkholderia_fungorum_MAG_04__testmultiplegenomes.RAST.CDS.5381 or Paraburkholderia_fungorum_MAG_04__testmultiplegenomes.RAST.CDS.5457 or Paraburkholderia_fungorum_MAG_04__testmultiplegenomes.RAST.CDS.5720 or Paraburkholderia_fungorum_MAG_04__testmultiplegenomes.RAST.CDS.7914 or Paraburkholderia_fungorum_MAG_04__testmultiplegenomes.RAST.CDS.1445 or Paraburkholderia_fungorum_MAG_04__testmultiplegenomes.RAST.CDS.8725 or Paraburkholderia_fungorum_MAG_04__testmultiplegenomes.RAST.CDS.1984 or Paraburkholderia_fungorum_MAG_04__testmultiplegenomes.RAST.CDS.6707 or Paraburkholderia_fungorum_MAG_04__testmultiplegenomes.RAST.CDS.1120 or Paraburkholderia_fungorum_MAG_04__testmultiplegenomes.RAST.CDS.8609 or Paraburkholderia_fungorum_MAG_04__testmultiplegenomes.RAST.CDS.7669 or Paraburkholderia_fungorum_MAG_04__testmultiplegenomes.RAST.CDS.8605 or Paraburkholderia_fungorum_MAG_04__testmultiplegenomes.RAST.CDS.7008 or Paraburkholderia_fungorum_MAG_04__testmultiplegenomes.RAST.CDS.546 | -
acyl-CoA dehydrogenase (hexadecanoyl-CoA) | Flavin adenine dinucleotide oxidized + Palmitoyl-CoA (n-C16:0CoA) <-> Flavin adenine dinucleotide reduced + trans-Hexadec-2-enoyl-CoA | cytosol | 1.3.3.6, 1.3.8.7, 1.3.8.8 | Paraburkholderia_fungorum_MAG_04__testmultiplegenomes.RAST.CDS.6445 or (Paraburkholderia_fungorum_MAG_04__testmultiplegenomes.RAST.CDS.7139 or Paraburkholderia_fungorum_MAG_04__testmultiplegenomes.RAST.CDS.307 or Paraburkholderia_fungorum_MAG_04__testmultiplegenomes.RAST.CDS.6549 or Paraburkholderia_fungorum_MAG_04__testmultiplegenomes.RAST.CDS.5475 or Paraburkholderia_fungorum_MAG_04__testmultiplegenomes.RAST.CDS.5645 or Paraburkholderia_fungorum_MAG_04__testmultiplegenomes.RAST.CDS.6564 or Paraburkholderia_fungorum_MAG_04__testmultiplegenomes.RAST.CDS.5337 or Paraburkholderia_fungorum_MAG_04__testmultiplegenomes.RAST.CDS.1784 or Paraburkholderia_fungorum_MAG_04__testmultiplegenomes.RAST.CDS.5367 or Paraburkholderia_fungorum_MAG_04__testmultiplegenomes.RAST.CDS.1434 or Paraburkholderia_fungorum_MAG_04__testmultiplegenomes.RAST.CDS.7690 or Paraburkholderia_fungorum_MAG_04__testmultiplegenomes.RAST.CDS.5385 or Paraburkholderia_fungorum_MAG_04__testmultiplegenomes.RAST.CDS.3886 or Paraburkholderia_fungorum_MAG_04__testmultiplegenomes.RAST.CDS.6813 or Paraburkholderia_fungorum_MAG_04__testmultiplegenomes.RAST.CDS.5435 or Paraburkholderia_fungorum_MAG_04__testmultiplegenomes.RAST.CDS.624 or Paraburkholderia_fungorum_MAG_04__testmultiplegenomes.RAST.CDS.2814) or (Paraburkholderia_fungorum_MAG_04__testmultiplegenomes.RAST.CDS.5478 or Paraburkholderia_fungorum_MAG_04__testmultiplegenomes.RAST.CDS.1666 or Paraburkholderia_fungorum_MAG_04__testmultiplegenomes.RAST.CDS.1438 or Paraburkholderia_fungorum_MAG_04__testmultiplegenomes.RAST.CDS.1433 or Paraburkholderia_fungorum_MAG_04__testmultiplegenomes.RAST.CDS.2819) | -

Subsystem: Fatty acid synthesis